MapMan bin: Lipid metabolism > glycerolipid biosynthesis > triacylglycerol > phospholipid:diacylglycerol acyltransferase activities
Species: Tarenaya hassleriana
Database: MapMan bin assignment (PLAZA 5.0)
Identifier: 5.2.3.2
Parent bin: Lipid metabolism > glycerolipid biosynthesis > triacylglycerol
Child terms with annotated genes: Lipid metabolism > glycerolipid biosynthesis > triacylglycerol > phospholipid:diacylglycerol acyltransferase activities > phospholipid:diacylglycerol acyltransferase (PDAT) (3)

Lipid metabolism > glycerolipid biosynthesis > triacylglycerol > phospholipid:diacylglycerol acyltransferase activities > phospholipid:diacylglycerol acyltransferase (PDAT) (3):
THA.LOC104799356 THA.LOC104809891 THA.LOC104814810
